Methane metabolism - Cellulomonas xiejunii
KEGG pathway cxie00680
Organism: Cellulomonas xiejunii (Prokaryotes > Bacteria > Actinomycetota > Cellulomonas)
The steps and any description are KEGG's general ones. This genome's genes are matched to them by orthology.
Class: Metabolism > Energy metabolism

## Formaldehyde assimilation, ribulose monophosphate pathway (module M00345, complete in this genome)
(1) D-Ribulose 5-phosphate + Formaldehyde <=> D-arabino-Hex-3-ulose 6-phosphate (R05338, EC 4.1.2.43). Catalysed by 3-hexulose-6-phosphate synthase: NP048_00700.
(2) D-arabino-Hex-3-ulose 6-phosphate <=> D-Fructose 6-phosphate (R05339, EC 5.3.1.27). Catalysed by 6-phospho-3-hexuloisomerase: hxlB (NP048_00705).
(3) D-Fructose 6-phosphate => D-Fructose 1,6-bisphosphate. ATP + D-Fructose 6-phosphate <=> ADP + D-Fructose 1,6-bisphosphate (R00756, EC 2.7.1.11). Catalysed by ATP-dependent phosphofructokinase / diphosphate-dependent phosphofructokinase: NP048_09955, NP048_18100.
(4) D-Fructose 1,6-bisphosphate <=> D-Glyceraldehyde 3-phosphate. D-Fructose 1,6-bisphosphate <=> Glycerone phosphate + D-Glyceraldehyde 3-phosphate (R01068, EC 4.1.2.13). Catalysed by fructose-bisphosphate aldolase, class II: fbaA (NP048_15195).

## Serine biosynthesis, glycerate-3P => serine (module M00020, complete in this genome)
(1) 3-Phospho-D-glycerate => 3-Phosphonooxypyruvate. 3-Phospho-D-glycerate + NAD+ <=> 3-Phosphonooxypyruvate + NADH + H+ (R01513, EC 1.1.1.95). Catalysed by D-3-phosphoglycerate dehydrogenase / 2-oxoglutarate reductase: NP048_00860, serA (NP048_07800), NP048_15250.
(2) 3-Phosphonooxypyruvate => O-Phospho-L-serine. O-Phospho-L-serine + 2-Oxoglutarate <=> 3-Phosphonooxypyruvate + L-Glutamate (R04173, EC 2.6.1.52). Catalysed by phosphoserine aminotransferase: serC (NP048_03965).
(3) O-Phospho-L-serine => L-Serine. O-Phospho-L-serine + H2O <=> L-Serine + Orthophosphate (R00582, EC 3.1.3.3). Catalysed by phosphoserine phosphatase: serB (NP048_08405); phosphoserine phosphatase: NP048_02050.

## Further reactions
Glycine => L-Serine. 5,10-Methylenetetrahydrofolate + Glycine + H2O <=> Tetrahydrofolate + L-Serine (R00945, EC 2.1.2.1). Catalysed by glycine hydroxymethyltransferase: NP048_12665.
2-Phospho-D-glycerate <=> Phosphoenolpyruvate. 2-Phospho-D-glycerate <=> Phosphoenolpyruvate + H2O (R00658, EC 4.2.1.11). Catalysed by enolase 1/2/3: eno (NP048_04685).
Phosphoenolpyruvate => Oxaloacetate. Orthophosphate + Oxaloacetate <=> H2O + Phosphoenolpyruvate + CO2 (R00345, EC 4.1.1.31). Catalysed by phosphoenolpyruvate carboxylase: NP048_11415.
Oxaloacetate => (S)-Malate. (S)-Malate + NAD+ <=> Oxaloacetate + NADH + H+ (R00342, EC 1.1.1.37). Catalysed by malate dehydrogenase: NP048_12740.
Acetate <=> Acetyl phosphate. ATP + Acetate <=> ADP + Acetyl phosphate (R00315, EC 2.7.2.1). Catalysed by acetate kinase: NP048_13045.
Acetyl phosphate <=> Acetyl-CoA. Acetyl-CoA + Orthophosphate <=> CoA + Acetyl phosphate (R00230, EC 2.3.1.8). Catalysed by phosphate acetyltransferase: pta (NP048_13040).
Acetate <=> Acetyl-CoA. ATP + Acetate + CoA <=> AMP + Diphosphate + Acetyl-CoA (R00235, EC 6.2.1.1). Catalysed by acetyl-CoA synthetase: acs (NP048_06880), acs (NP048_14225).
Coenzyme F420-0 => Coenzyme F420-1. Coenzyme F420-0 + GTP + L-Glutamate <=> Coenzyme F420-1 + GDP + Orthophosphate (R09399, EC 6.3.2.31). Catalysed by coenzyme F420-0:L-glutamate ligase / coenzyme F420-1:gamma-L-glutamate ligase: NP048_07025.
Coenzyme F420-1 => Coenzyme F420. Coenzyme F420-1 + GTP + L-Glutamate <=> Coenzyme F420 + GDP + Orthophosphate (R09400, EC 6.3.2.34). Catalysed by coenzyme F420-0:L-glutamate ligase / coenzyme F420-1:gamma-L-glutamate ligase: NP048_07025.
(2R)-3-Sulfolactate => 3-Sulfopyruvate. (2R)-3-Sulfolactate + NAD+ <=> 3-Sulfopyruvate + NADH + H+ (R07136, EC 1.1.1.37). Catalysed by malate dehydrogenase: NP048_12740.
L-Serine => 5,10-Methylenetetrahydromethanopterin. L-Serine + 5,6,7,8-Tetrahydromethanopterin <=> 5,10-Methylenetetrahydromethanopterin + Glycine + H2O (R09099, EC 2.1.2.1). Catalysed by glycine hydroxymethyltransferase: NP048_12665.
2-Phospho-D-glycerate <=> 3-Phospho-D-glycerate (R01518, EC 5.4.2.11). Catalysed by 2,3-bisphosphoglycerate-dependent phosphoglycerate mutase: NP048_03530.
Pyruvate => Phosphoenolpyruvate. ATP + Pyruvate + H2O <=> AMP + Phosphoenolpyruvate + Orthophosphate (R00199, EC 2.7.9.2). Catalysed by pyruvate, water dikinase: NP048_02575.

## Modules complete in this genome
Serine biosynthesis, glycerate-3P => serine (M00020)
Formaldehyde assimilation, ribulose monophosphate pathway (M00345)
